# Aminobenzoate degradation - Streptomyces aquilus
KEGG pathway saqu00627
Organism: Streptomyces aquilus (Prokaryotes > Bacteria > Actinomycetota > Streptomyces)
Genes are placed on KEGG's reference pathway by orthology. The organism may not use every step.
Class: Metabolism > Xenobiotics biodegradation and metabolism

[Reactions]
- Anthranilate => Anthraniloyl-CoA. ATP + Anthranilate + CoA <=> AMP + Diphosphate + Anthraniloyl-CoA (R00982, EC 6.2.1.32). Catalysed by 2-aminobenzoate-CoA ligase: EJC51_35685.
- Anthraniloyl-CoA => 2-Amino-5-oxocyclohex-1-enecarbonyl-CoA. Anthraniloyl-CoA + Oxygen + 2 NADH + 2 H+ <=> 2-Amino-5-oxocyclohex-1-enecarbonyl-CoA + H2O + 2 NAD+ (R03998, EC 1.14.13.40). Catalysed by anthraniloyl-CoA monooxygenase: EJC51_35675.
- Anthraniloyl-CoA => 2-Amino-5-oxocyclohex-1-enecarbonyl-CoA. Anthraniloyl-CoA + Oxygen + 2 NADPH + 2 H+ <=> 2-Amino-5-oxocyclohex-1-enecarbonyl-CoA + H2O + 2 NADP+ (R03999, EC 1.14.13.40). Catalysed by anthraniloyl-CoA monooxygenase: EJC51_35675.
- Benzoyl phosphate => Benzoate. Benzoyl phosphate + H2O <=> Benzoate + Orthophosphate (R01421, EC 3.6.1.7). Catalysed by acylphosphatase: EJC51_34160.
- 4-Hydroxy-3-methoxy-benzaldehyde => Vanillate. 4-Hydroxy-3-methoxy-benzaldehyde + NAD+ + H2O <=> Vanillate + NADH + H+ (R05699, EC 1.2.1.67). Catalysed by vanillin dehydrogenase: EJC51_45985.
- 4-Hydroxyphenylglyoxylate => 4-Hydroxybenzaldehyde. 4-Hydroxyphenylglyoxylate <=> 4-Hydroxybenzaldehyde + CO2 (R02672, EC 4.1.1.7). Catalysed by benzoylformate decarboxylase: EJC51_44405.
- Links Ferulate and Feruloyl-CoA. Ferulate + CoA + ATP <=> Feruloyl-CoA + Products of ATP breakdown (R05744, EC 6.2.1.34). Catalysed by trans-feruloyl-CoA synthase: EJC51_38840.
- alpha-Oxo-benzeneacetic acid => Benzaldehyde. alpha-Oxo-benzeneacetic acid <=> Benzaldehyde + CO2 (R01764, EC 4.1.1.7). Catalysed by benzoylformate decarboxylase: EJC51_44405.
- Phenol => 4-Hydroxybenzoate. 4-Hydroxybenzoate <=> Phenol + CO2 (R01238, EC 4.1.1.61). Catalysed by flavin prenyltransferase: EJC51_28145.
- Crotonoyl-CoA => (S)-3-Hydroxybutanoyl-CoA. (S)-3-Hydroxybutanoyl-CoA <=> Crotonoyl-CoA + H2O (R03026, EC 4.2.1.17). Catalysed by enoyl-CoA hydratase: EJC51_33420.
- Benzonitrile => Benzamide. Benzonitrile + H2O <=> Benzamide (R05596, EC 4.2.1.84). Catalysed by nitrile hydratase subunit alpha: nthA (EJC51_19940); nitrile hydratase subunit beta: EJC51_19950.
- Benzamide => Benzoate. Benzamide + H2O <=> Benzoate + Ammonia (R05590, EC 3.5.1.4). Catalysed by amidase: EJC51_02355, EJC51_18090, EJC51_40425, EJC51_40745.
